1,6-anhydro-N-acetylmuramate degradation in Thermoleptolyngbya sichuanensis A183

Class: Amino-sugar metabolism. Proteins placed by automatic annotation (unreviewed entries).

Member: anhydro-N-acetylmuramic acid kinase (EC 2.7.1.170). Genes: anmK (HPC62_08055, A0A6M8B5B2)
  1,6-anhydro-N-acetyl-beta-muramate + ATP + H2O = N-acetyl-D-muramate 6-phosphate + ADP + H(+) [RHEA:24952]
